DNA replication in Leishmania major

Class: Genetic information processing. Proteins placed by automatic annotation (unreviewed entries).

Member: ribonucleoside-diphosphate reductase (EC 1.17.4.1). Genes: LMJF_28_0890 (Q4Q8H8)
  a 2'-deoxyribonucleoside 5'-diphosphate + [thioredoxin]-disulfide + H2O = a ribonucleoside 5'-diphosphate + [thioredoxin]-dithiol [RHEA:23252]
